Organism: Lacticaseibacillus nasuensis JCM 17158. Proteins placed by automatic annotation (unreviewed entries).

Member: aldose 1-epimerase (EC 5.1.3.3); maltose epimerase (EC 5.1.3.21). Genes: FD02_GL000576 (A0A0R1JS44)
  alpha-D-glucose = beta-D-glucose [RHEA:10264]
  alpha-maltose = beta-maltose [RHEA:21228]

Pathway: hexose metabolism (carbohydrate metabolism) in Lacticaseibacillus nasuensis JCM 17158.
